Organism: Tenacibaculum gallaicum. Proteins placed by automatic annotation (unreviewed entries).

Member: N-acetylmuramic acid 6-phosphate etherase (EC 4.2.1.126). Genes: murQ (C7448_104259, A0A3E0HW02)
  N-acetyl-D-muramate 6-phosphate + H2O = N-acetyl-D-glucosamine 6-phosphate + (R)-lactate [RHEA:26410]

Pathway: N-acetylmuramate degradation (amino-sugar metabolism) in Tenacibaculum gallaicum.
